# Lipid metabolism > lipid droplet-associated activities > lipid droplet biogenesis factor (SEIPIN)

Organism: Aegilops tauschii
Source: MapMan bin assignment (PLAZA 5.0)

Genes assigned to this bin (2):
- AET4Gv20276500
- AET5Gv20743900

Identifier: 5.9.1
Parent bin: Lipid metabolism > lipid droplet-associated activities
